RNA processing > RNA surveillance > exosome complex > associated co-factor activities > Nuclear Exosome Targeting (NEXT) activation complex
Tripterygium wilfordii, MapMan bin assignment (PLAZA 5.0)

Identifier: 16.4.1.2.3
Parent bin: RNA processing > RNA surveillance > exosome complex > associated co-factor activities
Child terms with annotated genes: RNA processing > RNA surveillance > exosome complex > associated co-factor activities > Nuclear Exosome Targeting (NEXT) activation complex > RNA helicase component MTR4/HEN2 (2); RNA processing > RNA surveillance > exosome complex > associated co-factor activities > Nuclear Exosome Targeting (NEXT) activation complex > component RBM7 (2); RNA processing > RNA surveillance > exosome complex > associated co-factor activities > Nuclear Exosome Targeting (NEXT) activation complex > component ZCCHC8 (1)

RNA processing > RNA surveillance > exosome complex > associated co-factor activities > Nuclear Exosome Targeting (NEXT) activation complex > RNA helicase component MTR4/HEN2 (2):
TWI32G0842, TWI60G1448

RNA processing > RNA surveillance > exosome complex > associated co-factor activities > Nuclear Exosome Targeting (NEXT) activation complex > component RBM7 (2):
TWI12G1089, TWI75G0838

RNA processing > RNA surveillance > exosome complex > associated co-factor activities > Nuclear Exosome Targeting (NEXT) activation complex > component ZCCHC8 (1):
- TWI74G0354
